GMP biosynthesis in Streptomyces lydicamycinicus

Class: Purine metabolism. Proteins placed by automatic annotation (unreviewed entries).

Sub-pathway: GMP from XMP (L-Gln route)
Step 1 of 1: GMP synthase (glutamine-hydrolyzing) (EC 6.3.5.2). Genes: guaA (TPA0598_01_02120, A0A0N7YKF2)
  XMP + L-glutamine + ATP + H2O = GMP + L-glutamate + AMP + diphosphate + 2 H(+) [RHEA:11680]
